EMBL GEMs Deinococcus puniceus DY1: PHAs Metabolism
Organism: Deinococcus puniceus DY1
10 reactions and 1 gene.
The model file names no subsystems; reactions are grouped by the subsystem or pathway that their identifiers have in BiGG, VMH, KEGG or MetaCyc, so a group may be only a fragment of its pathway.

- (R)-3-Hydroxydecanoyl-[acyl-carrier protein] + CoA ⇌ Acyl carrier protein + (R)-Hydroxydecanoyl-CoA in the cytosol. 3 Hydroxyacyl ACPCoA Transacylase, no gene assigned.
- (R)-3-Hydroxydodecanoyl-[acyl-carrier protein] + CoA ⇌ Acyl carrier protein + (R)-3-Hydroxydodecanoyl-CoA in the cytosol. 3 Hydroxyacyl ACPCoA Transacylase, no gene assigned.
- (R)-3-Hydroxytetradecanoyl-[acyl-carrier protein] + CoA ⇌ Acyl carrier protein + (R)-3-hydroxytetradecanoyl-coa in the cytosol. 3 Hydroxyacyl ACPCoA Transacylase, no gene assigned.
- (R)-3-Hydroxyhexanoyl-[acyl-carrier protein] + CoA ⇌ Acyl carrier protein + (R)-Hydroxyhexanoyl-CoA in the cytosol. 3 Hydroxyacyl ACPCoA Transacylase, no gene assigned.
- (R)-3-Hydroxyoctanoyl-[acyl-carrier protein] + CoA ⇌ Acyl carrier protein + (R)-Hydroxyoctanoyl-CoA in the cytosol. 3 Hydroxyacyl ACPCoA Transacylase, no gene assigned.
- 3-Oxooctanoyl-CoA + H+ + NADPH ⇌ NADP+ + (R)-Hydroxyoctanoyl-CoA in the cytosol. 3R  3 Hydroxyacyl CoANADP oxidoreductase (EC 1.1.1.36), encoded by WP_064015370.1.
- 3-Oxohexanoyl-CoA + H+ + NADPH ⇌ NADP+ + (R)-Hydroxyhexanoyl-CoA in the cytosol. 3R  3 Hydroxyacyl CoANADP oxidoreductase (EC 1.1.1.36), encoded by WP_064015370.1.
- 3-Oxotetradecanoyl-CoA + H+ + NADPH ⇌ NADP+ + (R)-3-hydroxytetradecanoyl-coa in the cytosol. 3R  3 Hydroxyacyl CoANADP oxidoreductase (EC 1.1.1.36), encoded by WP_064015370.1.
- 3-Oxododecanoyl-CoA + H+ + NADPH ⇌ NADP+ + (R)-3-Hydroxydodecanoyl-CoA in the cytosol. R  Hydroxyacyl CoANADP oxidoreductase, encoded by WP_064015370.1.
- 3-Oxodecanoyl-CoA + H+ + NADPH ⇌ NADP+ + (R)-Hydroxydecanoyl-CoA in the cytosol. 3R  3 Hydroxyacyl CoANADP oxidoreductase (EC 1.1.1.36), encoded by WP_064015370.1.